Organism: Arenimonas composti TR7-09 = DSM 18010. Proteins placed by automatic annotation (unreviewed entries).

Sub-pathway: L-alanine and anthranilate from L-kynurenine
Step 1 of 1: kynureninase (EC 3.7.1.3). Genes: kynU (P873_00710, A0A091BHA2)
  3-hydroxy-L-kynurenine + H2O = 3-hydroxyanthranilate + L-alanine + H(+) [RHEA:25143]
  L-kynurenine + H2O = anthranilate + L-alanine + H(+) [RHEA:16813]

Pathway: L-kynurenine degradation (amino-acid degradation) in Arenimonas composti TR7-09 = DSM 18010.
